Carbohydrate-active enzymes of one genome, by CAZy family (locus or protein name [GenBank protein]).
Glycoside Hydrolases (GH) in 100 proteins; GlycosylTransferases (GT) in 53 proteins; Polysaccharide Lyases (PL) in 5 proteins; Carbohydrate Esterases (CE) in 6 proteins; Carbohydrate-Binding Modules (CBM) in 15 proteins

GH1 (1): AB8807_18700 [XEC82493.1]
GH2 (4): AB8807_16180 (GalA) [XEC82052.1]; AB8807_16600 [XEC82120.1]; AB8807_21370 (GalB) [XEC82954.1]; AB8807_07695 [XEC84416.1]
GH3 (6): AB8807_15475 [XEC85198.1]; AB8807_02430 [XEC83489.1]; AB8807_16050 (NagZ) [XEC82029.1]; AB8807_00655 [XEC83176.1]; AB8807_07690 [XEC84415.1]; AB8807_13710 [XEC81612.1]
GH5 (5): AB8807_13690 [XEC81608.1]; AB8807_00155 [XEC83087.1]; AB8807_00160 [XEC83088.1]; AB8807_19990 [XEC82712.1]; AB8807_00150 [XEC83086.1]
GH5+CBM2 (1): AB8807_03190 [XEC83619.1]
GH8 (1): AB8807_17585 (BcsZ) [XEC82293.1]
GH9 (1): AB8807_10255 [XEC84865.1]
GH10 (2): AB8807_21395 [XEC82956.1]; AB8807_21365 [XEC82953.1]
GH12 (1): AB8807_17550 [XEC82288.1]
GH13 (7): AB8807_17465 [XEC82277.1]; AB8807_09835 [XEC84792.1]; AB8807_19560 (TreY) [XEC82645.1]; AB8807_04085 [XEC83778.1]; AB8807_21000 (TreS) [XEC82891.1]; AB8807_09870 [XEC85129.1]; AB8807_21005 [XEC82892.1]
GH15 (3): AB8807_01390 [XEC83305.1]; AB8807_16245 [XEC82062.1]; AB8807_06225 [XEC84158.1]
GH18 (1): AB8807_07705 [XEC84418.1]
GH19 (3): AB8807_19390 [XEC82613.1]; AB8807_05535 [XEC84036.1]; AB8807_02950 [XEC83583.1]
GH20 (1): AB8807_07700 [XEC84417.1]
GH23 (4): AB8807_05685 [XEC84060.1]; AB8807_10605 [XEC84929.1]; AB8807_17800 [XEC82330.1]; AB8807_22375 [XEC85398.1]
GH23+CBM50 (1): AB8807_09360 [XEC84715.1]
GH28 (2): AB8807_10905 [XEC84984.1]; AB8807_03440 [XEC83666.1]
GH29 (2): AB8807_07710 [XEC84419.1]; AB8807_16190 [XEC85205.1]
GH30 (2): AB8807_06220 [XEC85085.1]; AB8807_04750 [XEC83896.1]
GH31 (1): AB8807_13810 [XEC81629.1]
GH33 (1): AB8807_07625 [XEC84404.1]
GH35 (3): AB8807_13815 (GalD) [XEC81630.1]; AB8807_07645 [XEC84407.1]; AB8807_10160 [XEC85135.1]
GH37 (1): AB8807_03150 (TreA) [XEC83614.1]
GH43 (2): AB8807_10190 [XEC84852.1]; AB8807_21415 [XEC82960.1]
GH43+CBM91 (4): AB8807_00660 [XEC85029.1]; AB8807_00885 [XEC83215.1]; AB8807_20950 [XEC82883.1]; AB8807_06935 [XEC84286.1]
GH51 (1): AB8807_06985 [XEC84295.1]
GH53 (2): AB8807_16175 [XEC82051.1]; AB8807_18820 [XEC82514.1]
GH67 (1): AB8807_00675 [XEC85030.1]
GH73 (1): AB8807_12555 [XEC81417.1]
GH74 (1): AB8807_13825 [XEC81632.1]
GH77 (1): AB8807_19565 [XEC82646.1]
GH84 (1): AB8807_02140 [XEC83440.1]
GH92 (4): AB8807_06240 [XEC84161.1]; AB8807_21920 [XEC83044.1]; AB8807_17360 [XEC82259.1]; AB8807_07650 [XEC84408.1]
GH94 (1): AB8807_00820 [XEC83205.1]
GH95 (1): AB8807_13805 [XEC81628.1]
GH97 (2): AB8807_16605 [XEC82121.1]; AB8807_09855 [XEC84795.1]
GH98+CBM35 (1): AB8807_04185 [XEC83796.1]
GH103 (2): AB8807_21610 [XEC85281.1]; AB8807_03445 (MltB) [XEC83667.1]
GH108 (1): AB8807_14630 [XEC81775.1]
GH113 (1): AB8807_17615 [XEC82298.1]
GH115 (1): AB8807_00825 [XEC83206.1]
GH121 (1): AB8807_10185 [XEC84851.1]
GH125 (1): AB8807_07655 [XEC84409.1]
GH144 (1): AB8807_11225 [XEC81187.1]
GH146 (1): AB8807_10205 [XEC84855.1]
GH158 (1): AB8807_04060 [XEC83774.1]
GH186 (1): AB8807_21550 [XEC82986.1]
GHnc (7): AB8807_18150 [XEC82395.1]; AB8807_22050 [XEC85345.1]; AB8807_19620 [XEC82655.1]; AB8807_09755 [XEC85127.1]; AB8807_22785 [XEC85458.1]; AB8807_05970 (MltG) [XEC84111.1]; AB8807_03450 [XEC83668.1]
GT1 (2): AB8807_10025 [XEC84824.1]; AB8807_02180 [XEC83447.1]
GT2 (12): AB8807_17635 [XEC85233.1]; AB8807_17625 [XEC82299.1]; AB8807_02240 [XEC83458.1]; AB8807_10015 [XEC84822.1]; AB8807_17595 (BcsA) [XEC82294.1]; AB8807_01360 [XEC83300.1]; AB8807_07850 [XEC84442.1]; AB8807_18560 [XEC82469.1]; AB8807_14210 [XEC81700.1]; AB8807_02770 [XEC83551.1]; AB8807_17935 [XEC82356.1]; AB8807_03220 (MdoH) [XEC83624.1]
GT2+GT2+GTnc (1): AB8807_12680 [XEC85155.1]
GT2+GTnc (1): AB8807_07530 [XEC84385.1]
GT4 (9): AB8807_17350 [XEC82257.1]; AB8807_00255 [XEC83105.1]; AB8807_09960 [XEC84811.1]; AB8807_14175 [XEC81693.1]; AB8807_14170 [XEC81692.1]; AB8807_18690 [XEC82492.1]; AB8807_05280 [XEC83992.1]; AB8807_00230 [XEC83100.1]; AB8807_00225 [XEC83099.1]
GT4+GT4 (2): AB8807_17995 (fragment) [XEC82368.1]; AB8807_17975 [XEC82364.1]
GT5 (1): AB8807_19580 (GlgA) [XEC82649.1]
GT9 (1): AB8807_05725 [XEC84067.1]
GT19 (1): AB8807_15670 (LpxB) [XEC81957.1]
GT20 (1): AB8807_16250 (OtsA) [XEC82063.1]
GT26 (2): AB8807_00250 (fragment) [XEC83104.1]; AB8807_09985 [XEC84816.1]
GT28 (1): AB8807_03995 (MurG) [XEC83761.1]
GT30 (1): AB8807_17335 (WaaA) [XEC82254.1]
GT32 (1): AB8807_10280 [XEC84870.1]
GT41 (1): AB8807_04795 [XEC83905.1]
GT51 (5): AB8807_07845 (MtgA) [XEC84441.1]; AB8807_16955 [XEC82184.1]; AB8807_06055 (PbpC) [XEC84126.1]; KWH09_06050 (PbpC) [WVK05167.2]; AB8807_07535 (MrcB) [XEC84386.1]
GT70 (1): AB8807_09975 [XEC84814.1]
GT94 (1): AB8807_09965 [XEC84812.1]
GT119 (2): AB8807_03435 (RodA) [XEC83665.1]; AB8807_03990 (FtsW) [XEC83760.1]
GT121 (2): AB8807_17345 [XEC82256.1]; AB8807_02765 [XEC83550.1]
GT136 (1): AB8807_17950 [XEC82359.1]
GTnc (2): AB8807_03765 [XEC83723.1]; AB8807_17660 [XEC85234.1]
PL1 (3): AB8807_10915 (fragment) [XEC84985.1]; AB8807_17805 [XEC85235.1]; AB8807_08125 [XEC84491.1]
PL9 (2): AB8807_21230 [XEC82931.1]; AB8807_12840 [XEC81469.1]
CE4 (1): AB8807_20265 (PuuE) [XEC82758.1]
CE9 (1): AB8807_03685 (NagA) [XEC83711.1]
CE11 (1): AB8807_04025 (LpxC) [XEC83767.1]
CE12 (1): AB8807_20925 [XEC82878.1]
CE20 (2): AB8807_13820 [XEC81631.1]; AB8807_00670 [XEC83178.1]
CBM48+GH13 (5): AB8807_16395 (GlgX) [XEC82089.1]; AB8807_19575 [XEC82648.1]; AB8807_19570 (TreZ) [XEC82647.1]; AB8807_20995 (GlgB) [XEC85272.1]; AB8807_19550 (GlgX) [XEC82643.1]
CBM50 (3): AB8807_02555 [XEC83511.1]; AB8807_14030 [XEC81665.1]; AB8807_02740 [XEC83545.1]

Name of this entry: Xanthomonas campestris pv. olitorii NCPPB 464.